L-asparagine biosynthesis in Strongylocentrotus purpuratus

Class: Amino-acid biosynthesis. Proteins placed by automatic annotation (unreviewed entries).

Sub-pathway: L-asparagine from L-aspartate (L-Gln route)
Step 1 of 1: asparagine synthase (glutamine-hydrolyzing) (EC 6.3.5.4). Genes: LOC575946 (A0A7M7P5J1), LOC755913 (A0A7M7P7E1), LOC591708 (A0A7M7P8E6), LOC756936 (A0A7M7T2I6)
  L-aspartate + L-glutamine + ATP + H2O = L-asparagine + L-glutamate + AMP + diphosphate + H(+) [RHEA:12228]
